Aminoacyl-tRNA synthetases in Mesoflavibacter profundi YC1039

Genome GCF_014764305.1 (Bacteroidota); 20 of 26 orthologous groups present.

- AlaS, Alanyl-tRNA synthetase (COG0013; EC 6.1.1.7): IFB02_RS08275 (WP_191072651.1, 871 aa)
- AsnS, Aspartyl/asparaginyl-tRNA synthetase (COG0017; EC 6.1.1.22): IFB02_RS07285 (WP_191072598.1, 476 aa)
- ArgS, Arginyl-tRNA synthetase (COG0018; EC 6.1.1.19): IFB02_RS01950 (WP_106688206.1, 594 aa)
- AspS, Aspartyl-tRNA synthetase (COG0173; EC 6.1.1.12): IFB02_RS07140 (WP_191072583.1, 584 aa)
- CysS, Cysteinyl-tRNA synthetase (COG0215; EC 6.1.1.16): IFB02_RS09050 (WP_106687612.1, 494 aa)
- GatA, Asp-tRNAAsn/Glu-tRNAGln amidotransferase A subunit or related amidase (COG0154; EC 6.3.5.7): IFB02_RS09850 (WP_106687204.1, 546 aa)
- GRS1, Glycyl-tRNA synthetase (COG0423; EC 6.1.1.14): IFB02_RS04490 (WP_106686710.1, 514 aa)
- HisS, Histidyl-tRNA synthetase (COG0124; EC 6.1.1.21): IFB02_RS00245 (WP_106689017.1, 455 aa)
- IleS, Isoleucyl-tRNA synthetase (COG0060; EC 6.1.1.5): IFB02_RS06705 (WP_106687508.1, 1134 aa)
- LeuS, Leucyl-tRNA synthetase (COG0495; EC 6.1.1.4): IFB02_RS04260 (WP_106686759.1, 1003 aa)
- LysU, Lysyl-tRNA synthetase (class II) (COG1190; EC 6.1.1.6): IFB02_RS02130 (WP_106686696.1, 564 aa)
- MetG, Methionyl-tRNA synthetase (COG0143; EC 6.1.1.10): IFB02_RS06860 (WP_106687479.1, 685 aa)
- PheS, Phenylalanyl-tRNA synthetase alpha subunit (COG0016; EC 6.1.1.20): IFB02_RS06270 (WP_106687572.1, 339 aa)
- PheT, Phenylalanyl-tRNA synthetase beta subunit (COG0072; EC 6.1.1.20): IFB02_RS10755 (WP_191072751.1, 809 aa)
- ProS, Prolyl-tRNA synthetase (COG0442; EC 6.1.1.15): IFB02_RS09080 (WP_106687065.1, 492 aa)
- SerS, Seryl-tRNA synthetase (COG0172; EC 6.1.1.11): IFB02_RS06980 (WP_106687455.1, 423 aa)
- TrpS, Tryptophanyl-tRNA synthetase (COG0180; EC 6.1.1.2): IFB02_RS05210 (WP_106688007.1, 322 aa)
- TyrS, Tyrosyl-tRNA synthetase (COG0162; EC 6.1.1.1): IFB02_RS04190 (WP_106686773.1, 436 aa)
- ThrS, Threonyl-tRNA synthetase (COG0441; EC 6.1.1.3): IFB02_RS10510 (WP_106687325.1, 644 aa)
- ValS, Valyl-tRNA synthetase (COG0525; EC 6.1.1.9): IFB02_RS08495 (WP_106687713.1, 878 aa)
Not found in this genome: GatB (COG0064), GatC (COG0721), GlyS (COG0751), GlyQ (COG0752), LysS (COG1384), SepRS (COG2024)
